Archaeosine-tRNA biosynthesis in Halorubrum trapanicum

Class: tRNA modification. Proteins placed by automatic annotation (unreviewed entries).

Member: tRNA-guanine(15) transglycosylase (EC 2.4.2.48). Genes: tgtA (J2744_000435, A0A8J7R737)
  guanosine(15) in tRNA + 7-cyano-7-carbaguanine = 7-cyano-7-carbaguanosine(15) in tRNA + guanine [RHEA:43164]
Other members. Genes: J2744_000335 (A0A8J7UNT5)
